Protein homeostasis > proteolysis > serine-type peptidase activities > S8-class protease (subtilisin) families
Acer truncatum, MapMan bin assignment (PLAZA 5.0)

Identifier: 19.4.2.1
Parent bin: Protein homeostasis > proteolysis > serine-type peptidase activities
Child terms with annotated genes: Protein homeostasis > proteolysis > serine-type peptidase activities > S8-class protease (subtilisin) families > protease (SBT1) (10); Protein homeostasis > proteolysis > serine-type peptidase activities > S8-class protease (subtilisin) families > protease (SBT2) (4); Protein homeostasis > proteolysis > serine-type peptidase activities > S8-class protease (subtilisin) families > protease (SBT3) (2); Protein homeostasis > proteolysis > serine-type peptidase activities > S8-class protease (subtilisin) families > protease (SBT4) (4); Protein homeostasis > proteolysis > serine-type peptidase activities > S8-class protease (subtilisin) families > protease (SBT5) (5); Protein homeostasis > proteolysis > serine-type peptidase activities > S8-class protease (subtilisin) families > protease (SBT6.1) (1); Protein homeostasis > proteolysis > serine-type peptidase activities > S8-class protease (subtilisin) families > protease (SBT6.2) (1)

Protein homeostasis > proteolysis > serine-type peptidase activities > S8-class protease (subtilisin) families > protease (SBT1) (10):
- Atru.chr1.3137
- Atru.chr1.4006
- Atru.chr1.4023
- Atru.chr1.4116
- Atru.chr1.594
- Atru.chr13.804
- Atru.chr3.205
- Atru.chr3.309
- Atru.chr5.1866
- Atru.chr7.1716

Protein homeostasis > proteolysis > serine-type peptidase activities > S8-class protease (subtilisin) families > protease (SBT2) (4):
Atru.chr7.789, Atru.chr10.2276, Atru.chr10.661, Atru.chr9.1208

Protein homeostasis > proteolysis > serine-type peptidase activities > S8-class protease (subtilisin) families > protease (SBT3) (2):
- Atru.chr3.2371
- Atru.chr5.3129

Protein homeostasis > proteolysis > serine-type peptidase activities > S8-class protease (subtilisin) families > protease (SBT4) (4):
- Atru.chr6.3471
- Atru.chr8.1590
- Atru.chr9.1515
- Atru.chr9.1516

Protein homeostasis > proteolysis > serine-type peptidase activities > S8-class protease (subtilisin) families > protease (SBT5) (5):
Atru.chr1.1542, Atru.chr13.245, Atru.chr6.3445, Atru.chr10.1474, Atru.chr1.1723

Protein homeostasis > proteolysis > serine-type peptidase activities > S8-class protease (subtilisin) families > protease (SBT6.1) (1):
Atru.chr7.1362

Protein homeostasis > proteolysis > serine-type peptidase activities > S8-class protease (subtilisin) families > protease (SBT6.2) (1):
Atru.chr1.433
